Fatty acid beta-oxidation in Desulfosporosinus orientis DSM 765

Class: Lipid metabolism. Proteins placed by automatic annotation (unreviewed entries).

Member: 3-hydroxyacyl-CoA dehydrogenase (EC 1.1.1.35). Genes: Desor_1504 (G7WAU8), Desor_0851 (G7WCJ4), Desor_0873 (G7WCL6)
  a (3S)-3-hydroxyacyl-CoA + NAD(+) = a 3-oxoacyl-CoA + NADH + H(+) [RHEA:22432]
